MapMan bin: Phytohormone action > jasmonic acid > conjugation and degradation > jasmonoyl-amino acid synthetase (JAR1)
Species: Ceratophyllum demersum
Database: MapMan bin assignment (PLAZA 5.0)
Identifier: 11.7.3.2
Parent bin: Phytohormone action > jasmonic acid > conjugation and degradation

Genes assigned to this bin (2):
- CDE02G1249
- CDE09G0944
